A KEGG organism pathway
Organism: Caproicibacterium lactatifermentans (Prokaryotes > Bacteria > Clostridia > Caproicibacterium)
Genes are placed on KEGG's reference pathway by orthology. The organism may not use every step.
Only part of this genome's gene assignments is listed here.

Reaction sequence 1 (genes listed for only part of it):
Step 1: D-Galactose <=> alpha-D-Galactose (R10619, EC 5.1.3.3). Catalysed by aldose 1-epimerase: GJQ69_03420.
Step 2: alpha-D-Galactose => alpha-D-Galactose 1-phosphate. Reaction R01092.
Step 3: alpha-D-Galactose 1-phosphate + UDP-glucose <=> UDP-alpha-D-galactose + D-Glucose 1-phosphate. Reaction R00955.
Step 4: UDP-alpha-D-galactose <=> UDP-glucose. UDP-glucose <=> UDP-alpha-D-galactose (R00291, EC 5.1.3.2). Catalysed by UDP-glucose 4-epimerase: galE (GJQ69_03725).

Further reactions:
D-Tagatose 6-phosphate <=> D-Tagatose 1,6-bisphosphate. D-Tagatose 6-phosphate + ATP <=> D-Tagatose 1,6-bisphosphate + ADP (R03236, EC 2.7.1.11). Catalysed by 6-phosphofructokinase 1: pfkA (GJQ69_04465).
D-Tagatose 6-phosphate <=> D-Tagatose 1,6-bisphosphate. CTP + D-Tagatose 6-phosphate <=> CDP + D-Tagatose 1,6-bisphosphate (R03237, EC 2.7.1.11). Catalysed by 6-phosphofructokinase 1: pfkA.
D-Tagatose 6-phosphate <=> D-Tagatose 1,6-bisphosphate. UTP + D-Tagatose 6-phosphate <=> UDP + D-Tagatose 1,6-bisphosphate (R03238, EC 2.7.1.11). Catalysed by 6-phosphofructokinase 1: pfkA.
D-Tagatose 6-phosphate <=> D-Tagatose 1,6-bisphosphate. ITP + D-Tagatose 6-phosphate <=> IDP + D-Tagatose 1,6-bisphosphate (R03239, EC 2.7.1.11). Catalysed by 6-phosphofructokinase 1: pfkA.
alpha-D-Glucose <=> alpha-D-Glucose 6-phosphate. ATP + alpha-D-Glucose <=> ADP + alpha-D-Glucose 6-phosphate (R01786, EC 2.7.1.2). Catalysed by glucokinase: GJQ69_03425.
Sucrose => D-Glucose + D-Fructose. Sucrose + H2O <=> D-Fructose + D-Glucose (R00801, EC 3.2.1.20). Catalysed by alpha-glucosidase: GJQ69_02580.
D-Glucose 1-phosphate <=> alpha-D-Glucose 6-phosphate (R00959, EC 5.4.2.2). Catalysed by phosphoglucomutase: GJQ69_09415.

The pathway described above: Galactose metabolism - Caproicibacterium lactatifermentans
KEGG pathway clf00052
Class: Metabolism > Carbohydrate metabolism
